Organism: Phreatobacter cathodiphilus. Proteins placed by automatic annotation (unreviewed entries).

Sub-pathway: 2-hydroxy-3-oxosuccinate from L-tartrate
Step 1 of 1: tartrate dehydrogenase (EC 1.1.1.93); tartrate decarboxylase (EC 4.1.1.73); D-malate dehydrogenase (decarboxylating) (EC 1.1.1.83). Genes: C6569_15360 (A0A2S0NDS0)
  (2R,3S)-tartrate + NAD(+) = 2-hydroxy-3-oxosuccinate + NADH + H(+) [RHEA:16457]
  tartrate + NAD(+) = 2-hydroxy-3-oxosuccinate + NADH + H(+) [RHEA:18853]
  (2R,3R)-tartrate + NAD(+) = 2-hydroxy-3-oxosuccinate + NADH + H(+) [RHEA:15209]
  (2R,3R)-tartrate + H(+) = (R)-glycerate + CO2 [RHEA:13317]
  (R)-malate + NAD(+) = pyruvate + CO2 + NADH [RHEA:18365]
Step 1 of 1: D-malate dehydrogenase (decarboxylating) (EC 1.1.1.83); tartrate dehydrogenase (EC 1.1.1.93); tartrate decarboxylase (EC 4.1.1.73). Genes: C6569_15365 (A0A2S0NEE7)
  (R)-malate + NAD(+) = pyruvate + CO2 + NADH [RHEA:18365]
  (2R,3R)-tartrate + NAD(+) = 2-hydroxy-3-oxosuccinate + NADH + H(+) [RHEA:15209]
  (2R,3R)-tartrate + H(+) = (R)-glycerate + CO2 [RHEA:13317]
  tartrate + NAD(+) = 2-hydroxy-3-oxosuccinate + NADH + H(+) [RHEA:18853]
  (2R,3S)-tartrate + NAD(+) = 2-hydroxy-3-oxosuccinate + NADH + H(+) [RHEA:16457]

Pathway: tartrate degradation (carbohydrate acid metabolism) in Phreatobacter cathodiphilus.
